Organism: Thiorhodococcus mannitoliphagus. Proteins placed by automatic annotation (unreviewed entries).

Sub-pathway: cob(II)yrinate a,c-diamide from sirohydrochlorin (anaerobic route)
Step 10 of 10: cobyrinate a,c-diamide synthase (glutamine-hydrolyzing) (EC 6.3.5.11). Genes: cbiA (G3480_09610, A0A6P1DXX2)
  cob(II)yrinate + 2 L-glutamine + 2 ATP + 2 H2O = cob(II)yrinate a,c diamide + 2 L-glutamate + 2 ADP + 2 phosphate + 2 H(+) [RHEA:26289]

Sub-pathway: adenosylcobalamin from cob(II)yrinate a,c-diamide
Step 5 of 7: adenosylcobinamide-phosphate guanylyltransferase (EC 2.7.7.62); adenosylcobinamide kinase (EC 2.7.1.156). Genes: cobU (G3480_06605, A0A6P1DTH0)
  adenosylcob(III)inamide phosphate + GTP + H(+) = adenosylcob(III)inamide-GDP + diphosphate [RHEA:22712]
  adenosylcob(III)inamide + ATP = adenosylcob(III)inamide phosphate + ADP + H(+) [RHEA:15769]
  adenosylcob(III)inamide + GTP = adenosylcob(III)inamide phosphate + GDP + H(+) [RHEA:15765]
Step 7 of 7: adenosylcobinamide-GDP ribazoletransferase (EC 2.7.8.26). Genes: cobS (G3480_04635, A0A6P1DVA4)
  alpha-ribazole 5'-phosphate + adenosylcob(III)inamide-GDP = adenosylcob(III)alamin 5'-phosphate + GMP + H(+) [RHEA:23560]
  alpha-ribazole + adenosylcob(III)inamide-GDP = adenosylcob(III)alamin + GMP + H(+) [RHEA:16049]

Sub-pathway: precorrin-2 from uroporphyrinogen III
Step 1 of 1: uroporphyrinogen-III C-methyltransferase (EC 2.1.1.107); precorrin-2 dehydrogenase (EC 1.3.1.76); sirohydrochlorin ferrochelatase (EC 4.99.1.4). Genes: cobA (G3480_12120, A0A6P1DTA7)
  uroporphyrinogen III + 2 S-adenosyl-L-methionine = precorrin-2 + 2 S-adenosyl-L-homocysteine + H(+) [RHEA:32459]
  precorrin-2 + NAD(+) = sirohydrochlorin + NADH + 2 H(+) [RHEA:15613]
  siroheme + 2 H(+) = sirohydrochlorin + Fe(2+) [RHEA:24360]

Not placed at a step:
Member: threonine-phosphate decarboxylase (EC 4.1.1.81). Genes: G3480_04955 (A0A6P1DNT1)
  O-phospho-L-threonine + H(+) = (R)-1-aminopropan-2-yl phosphate + CO2 [RHEA:11492]
Other members. Genes: cobQ (G3480_06625, A0A6P1DR25), cobD (G3480_06490, A0A6P1DS12), G3480_06540 (A0A6P1DS21), G3480_06530 (A0A6P1DSQ6), cobJ (G3480_06535, A0A6P1DV90), G3480_06545 (A0A6P1DWC0), cobM (G3480_06500, A0A6P1DWE6), cbiE (G3480_06550, A0A6P1DWF4), cobD (G3480_19240, A0A6P1E406)

Pathway: adenosylcobalamin biosynthesis (cofactor biosynthesis) in Thiorhodococcus mannitoliphagus.
